(S)-3-hydroxy-3-methylglutaryl-CoA degradation in Pan troglodytes

Class: Metabolic intermediate metabolism. Proteins placed by automatic annotation (unreviewed entries).

Sub-pathway: acetoacetate from (S)-3-hydroxy-3-methylglutaryl-CoA
Step 1 of 1: hydroxymethylglutaryl-CoA lyase (EC 4.1.3.4). Genes: HMGCL (H2PYB3), HMGCLL1 (H2RBE6)
  (3S)-3-hydroxy-3-methylglutaryl-CoA = acetoacetate + acetyl-CoA [RHEA:24404]

Not placed at a step:
Other members. Genes: HMGCL (K7C5P1)
